# Amino sugar and nucleotide sugar metabolism - Mycoplasmopsis equigenitalium
KEGG pathway meqi00520
Organism: Mycoplasmopsis equigenitalium (Prokaryotes > Bacteria > Mycoplasmatota > Mycoplasmopsis)
Derived from the reference map by orthology, which does not show that the pathway is active here.
Only part of this genome's gene assignments is listed here.
Class: Metabolism > Glycan biosynthesis and metabolism

Reactions:
  UDP-glucose <=> UDP-alpha-D-galactose (R00291, EC 5.1.3.2). Catalysed by UDP-glucose 4-epimerase: galE (NPA09_01445).
  D-Glucosamine 6-phosphate => D-Fructose 6-phosphate. D-Glucosamine 6-phosphate + H2O <=> D-Fructose 6-phosphate + Ammonia (R00765, EC 3.5.99.6). Catalysed by glucosamine-6-phosphate deaminase: nagB (NPA09_01160).
  N-Acetylmuramic acid 6-phosphate <=> N-Acetyl-D-glucosamine 6-phosphate. (R)-Lactate + N-Acetyl-D-glucosamine 6-phosphate <=> N-Acetylmuramic acid 6-phosphate + H2O (R08555, EC 4.2.1.126). Catalysed by N-acetylmuramic acid 6-phosphate etherase: NPA09_01970.
